EMBL GEMs Mycobacterium malmesburyense WCM 7299: genome-scale metabolic model of Mycobacterium malmesburyense WCM 7299
Built automatically with CarveMe from the RefSeq genome (Machado et al. 2018, PMID 30192979).

The model has 1452 reactions, 1035 metabolites and 877 genes. Metabolites by compartment: cytosol 796, extracellular space 125, periplasm 114.
The model file names no subsystems; reactions are grouped by the subsystem or pathway that their identifiers have in BiGG, VMH, KEGG or MetaCyc, so a group may be only a fragment of its pathway.

Subsystems (reactions, genes):
- Exchange and demand reactions: 127, 0
- Cell Envelope Biosynthesis: 125, 56
- Cofactor and Prosthetic Group Biosynthesis: 120, 111
- Transport, Inner Membrane: 105, 48
- Nucleotide Salvage Pathway: 90, 55
- Glycerophospholipid metabolism: 78, 23
- Alternate Carbon Metabolism: 68, 72
- Transport: 63, 53
- Membrane Lipid Metabolism: 42, 38
- Transport, extracellular: 30, 21
- Transport, Outer Membrane Porin: 29, 1
- Inorganic Ion Transport and Metabolism: 29, 19
- Arginine and proline metabolism: 28, 29
- Oxidative Phosphorylation: 24, 44
- Glycolysis / Gluconeogenesis: 22, 33
- Purine and Pyrimidine Biosynthesis: 21, 25
- Methionine Metabolism: 21, 18
- Tyrosine, Tryptophan, and Phenylalanine Metabolism: 20, 20
- Reactions with no subsystem: 20, 12
- Valine, leucine, and isoleucine metabolism: 17, 18
- Citric Acid Cycle: 14, 20
- Threonine and Lysine Metabolism: 14, 18
- Folate Metabolism: 14, 14
- Pyruvate metabolism: 13, 17
- Fatty Acid Metabolism: 12, 8
- Histidine metabolism: 11, 12
- Cysteine Metabolism: 10, 17
- Nitrogen metabolism: 10, 12
- Membrane Metabolism: 10, 7
- Redox Metabolism: 9, 13
- Glycine and Serine Metabolism: 9, 14
- Pentose phosphate pathway: 9, 8
- Transport, Outer Membrane: 8, 1
- Anaplerotic Reactions: 8, 9
- Vitamins and Cofactor Biosynthesis: 7, 5
- Alanine and Aspartate Metabolism: 7, 9
- Carbohydrates and related molecules: 7, 4
- Phosphate and sulfur: 7, 1
- Lysine metabolism: 6, 6
- Fatty acid activation: 6, 9
- Glutamate metabolism: 6, 11
- Lipids: 5, 5
- Sulfur metabolism: 5, 4
- Amino acids and related molecules: 5, 3
- 4 hydroxyphenylacetate catabolism: 4, 2
- Aromatic Compounds Degradation, B Ketoadipate pathway: 4, 1
- Aromatic Compound degradation: 4, 6
- Tyrosine metabolism: 4, 2
- TCA cycle: 4, 4
- Amino Acid Metabolism: 4, 4
- Methylglyoxal Metabolism: 4, 6
- Other Amino Acid Metabolism: 4, 3
- Polyprenyl Metabolism: 4, 1
- Valine, leucine and isoleucine degradation: 4, 4
- Lipopolysaccharide Biosynthesis / Recycling: 4, 0
- Fatty Acid Degradation: 3, 10
- Propanoate metabolism: 3, 10
- Butanoate metabolism: 3, 3
- Nucleotide Metabolism: 3, 3
- Glycerolipid metabolism: 3, 6
- Putative Transporters: 3, 1
- Membrane bioenergetics: 3, 1
- Pyrimidine metabolism: 3, 2
- Glyoxylate and dicarboxylate metabolism: 3, 6
- Glycine, serine, alanine, and threonine metabolism: 3, 3
- Energy Metabolism: 3, 2
- Glycolysis: 2, 2
- Aromatic Acid Breakdown: 2, 2
- Nucleotides and nucleic acids: 2, 0
- Purine synthesis: 2, 1
- Glycine, serine and threonine metabolism: 2, 2
- Starch and sucrose metabolism: 2, 2
- Secondary transporters: 2, 0
- Riboflavin metabolism: 2, 3
- Photosynthesis: 2, 1
- Galactose metabolism: 2, 0
- Glucan Metabolism: 2, 1
- Glutathione metabolism: 2, 1
- Central Metabolism: 2, 3
- Channel-type facilitator: 2, 5
- Fructose and mannose metabolism: 2, 2
- Sugar Metabolism: 2, 2
- NAD Metabolism: 2, 1
- Biomass and maintenance functions: 2, 2
- Gluconeogenesis: 2, 5
- Respiration: 2, 2
- Cofactor Metabolism: 2, 2
- Xylan Metabolism: 2, 1
- Benzoate degradation: 1, 3
- Urea cycle and metabolism of amino groups: 1, 1
- Aminosugars metabolism: 1, 1
- Carbohydrate Metabolism: 1, 0
- Transport of unknown mechanism: 1, 0
- Thiamine metabolism: 1, 1
- IMP Biosynthesis: 1, 3
- Murein Recycling: 1, 2
- Ubiquinone Biosynthesis: 1, 1
- Starch metabolism: 1, 1
- Cellulose Metabolism: 1, 0
- Transport, ABC system: 1, 3
- Alternate Carbon and Nitrogen source, Amines and Polyamines Metabolism: 1, 1
- Folate biosynthesis: 1, 0
- UTP/CTP de novo Synthesis: 1, 1
- Wood Ljungadhl Pathway: 1, 1
- Respiratory chain: 1, 2
- One carbon pool by folate: 1, 1
- Glyoxylate Metabolism: 1, 1
- Glycogen Metabolism: 1, 1
- Calvin cycle/Pentose phosphate pathway: 1, 1
- Terpenoid backbone biosynthesis: 1, 1
- Laminarine Metabolism: 1, 1
- Inositol phosphate metabolism: 1, 1
- 1 2 Propanediol Catabolism: 1, 1
- Inositol Metabolism: 1, 1
- Nicotinate and nicotinamide metabolism: 1, 1
- Purine metabolism: 1, 1
- Other: 1, 0
- Nitrite metabolism: 1, 1
- Photorespiration/Glyoxylate Degredation: 1, 1
- CoA Biosynthesis: 1, 1
- Vitamin B6 metabolism: 1, 2
- Pyridoxine Metabolism: 1, 1
- Nucleotides: 1, 2
- Oxidoreduction of electron transfer metabolites: 1, 1
- Lipopolysaccharide biosynthesis: 1, 1
- Cofactor and Prosthetic Group Metabolism: 1, 4
- Tryptophan metabolism: 1, 1
- UREA CYCLE: 1, 3

Biomass reaction Biomass reaction: 0.000215957 10-Formyltetrahydrofolate + 0.497466 L-Alanine + 0.000215957 S-Adenosyl-L-methionine + 0.286451 L-Arginine + 0.233442 L-Asparagine + 0.233442 L-Aspartate + 52.4155 ATP + 0.00504062 Calcium + 0.00504062 Chloride + 0.000557809 Coenzyme A + 9.68419e-05 Co2+ + 0.129292 CTP + 0.000686609 Cu2+ + 0.0886878 L-Cysteine + 0.0253397 DATP + 0.0261638 DCTP + 0.0261638 DGTP + 0.0253397 DTTP + 0.000215957 Flavin adenine dinucleotide oxidized + 0.00650293 Fe2+ + 0.00756142 Fe3+ + 0.254849 L-Glutamine + 0.254849 L-Glutamate + 0.59329 Glycine + 0.208303 GTP + 47.0666 H2O + 0.0917461 L-Histidine + 0.281354 L-Isoleucine + 0.189029 Potassium + 0.436303 L-Leucine + 0.332324 L-Lysine + 0.148832 L-Methionine + 0.00840103 Magnesium + 0.000215957 5,10-Methylenetetrahydrofolate + 0.000669178 Mn2+ + 9.68419e-05 Menaquinol 8 + 0.00177318 Nicotinamide adenine dinucleotide + 0.000432883 Nicotinamide adenine dinucleotide phosphate + 0.179414 L-Phenylalanine + 0.214074 L-Proline + 0.000215957 Pyridoxal 5'-phosphate + 0.000215957 Riboflavin + 0.208977 L-Serine + 0.004201 Sulfate + 0.000215957 5,6,7,8-Tetrahydrofolate + 0.000215957 Thiamine diphosphate + 0.245675 L-Threonine + 0.0550478 L-Tryptophan + 0.133541 L-Tyrosine + 0.0968419 Undecaprenyl-diphospho-N-acetylmuramoyl-(N-acetylglucosamine)-L-ala-D-glu-meso-2,6-diaminopimeloyl-D-ala-D-ala + 0.139553 UTP + 0.409798 L-Valine + 0.000330231 Zinc => 52.2462 ADP + 52.2462 H+ + 52.242 Phosphate + 0.749462 Diphosphate